Organism: Brachypodium distachyon
Source: MapMan bin assignment (PLAZA 5.0)

Genes assigned to this bin (1):
- LOC100840735 (SNW/SKI-interacting protein A)

MapMan bin: RNA processing > pre-mRNA splicing > spliceosome-associated non-snRNP MOS4-associated complex (MAC) > associated components > component SKIP/MAC6
Identifier: 16.2.5.2.2
Parent bin: RNA processing > pre-mRNA splicing > spliceosome-associated non-snRNP MOS4-associated complex (MAC) > associated components
